38626 (GEMsforTrophicLevels): Bile acid biosynthesis (part 1 of 2)
Organism: Phascolarctos cinereus
230 reactions and 89 genes.

reaction | equation | compartment | EC | gene rule | PMID
HMR_1581 | cholesterol + H+ + NADPH + O2 => 7alpha-hydroxycholesterol + H2O + NADP+ | endoplasmic reticulum | 1.14.13.17 | CYP7A1 | 1591235, 2106520, 7288293
HMR_1584 | 7alpha-hydroxycholesterol + NAD+ => 7alpha-hydroxycholest-4-en-3-one + H+ + NADH | endoplasmic reticulum | 1.1.1.181 | HSD3B7 | -
HMR_1589 | 7alpha-hydroxycholest-4-en-3-one + H+ + NADPH + O2 => 7alpha,12alpha-dihydroxycholest-4-en-3-one + H2O + NADP+ | endoplasmic reticulum | 1.14.13.95 | CYP8B1 | 1591235, 6806291
HMR_1590 | 7alpha-hydroxycholest-4-en-3-one + H+ + NADH + O2 => 7alpha,12alpha-dihydroxycholest-4-en-3-one + H2O + NAD+ | endoplasmic reticulum | 1.14.13.95 | CYP8B1 | -
r0672: Cholest-5-Ene-3Beta, 7Alpha-Diol:NAD+ 3-Oxidoreductase Bile Acid Biosynthesis | 25-hydroxycholesterol + NADP+ <=> 7alpha-hydroxycholest-4-en-3-one + H+ + NADPH | endoplasmic reticulum | 1.1.1.181 | HSD3B7 | 12679481
HMR_1585 | 7alpha-hydroxycholesterol + NADP+ => 7alpha-hydroxycholest-4-en-3-one + H+ + NADPH | endoplasmic reticulum | 1.1.1.181 | HSD3B7 | 12679481
HMR_1595 | 7alpha,12alpha-dihydroxycholest-4-en-3-one + H+ + NADPH => 7alpha,12alpha-dihydroxy-5beta-cholestan-3-one + NADP+ | cytosol | 1.3.1.3, 1.3.99.6 | AKR1D1 | 7508385
HMR_1604 | 5beta-cholestan-3alpha,7alpha,12alpha-triol + H+ + NADPH + O2 => 5beta-cholestane-3alpha,7alpha,12alpha,26-tetrol + H2O + NADP+ | cytosol | 1.14.13.15 | CYP27A1 | 1591235, 271969, 4026854, 7077149
HMR_1608 | 5beta-cholestane-3alpha,7alpha,12alpha,26-tetrol + NAD+ => 3alpha,7alpha,12alpha-trihydroxy-5beta-cholestan-26-al + H+ + NADH | cytosol | 1.14.13.15 | CYP27A1 | 1591235, 6338006
HMR_1611 | 3alpha,7alpha,12alpha-trihydroxy-5beta-cholestan-26-al + H2O + NAD+ => 3alpha,7alpha,12alpha-trihydroxy-5beta-cholestanate + 2 H+ + NADH | cytosol | 1.14.13.15 | CYP27A1 | 1591235, 5723340, 5914340
HMR_1627: Cholate Coenzyme A Ligase | 3alpha,7alpha,12alpha-trihydroxy-5beta-cholestanate + ATP + CoA => 25(R)THCA-CoA + AMP + PPi | cytosol | 6.2.1.7 | SLC27A2 or SLC27A5 | 10479480, 10749848, 11980911
RE2626C: RE2626 | H2O + NADP+ + 3alpha,7alpha,12alpha-trihydroxy-5beta-cholestan-27-al <=> 3alpha,7alpha,12alpha-trihydroxy-5beta-cholestanate + 2 H+ + NADPH | cytosol | - | - | 9210654, 9660774
RE3346C: Aldehyde Dehydrogenase (NAD+) | 3alpha,7alpha,12alpha-trihydroxy-5beta-cholestanate + 2 H+ + NADH <=> H2O + NAD+ + 3alpha,7alpha,12alpha-trihydroxy-5beta-cholestan-27-al | cytosol | 1.2.1.3 | LOC110222150 or ENSPCIG00000007556 or ALDH9A1 | 1591235
RE3252C: RE3252 | 5beta-cholestane-3alpha,7alpha,12alpha,27,27-pentaol <=> H2O + 3alpha,7alpha,12alpha-trihydroxy-5beta-cholestan-27-al | cytosol | - | - | 9210654, 9660774
HMR_1803 | 3alpha,7alpha,12alpha-trihydroxy-5beta-cholestan-26-al + H+ + NADH <=> 5beta-cholestane-3alpha,7alpha,12alpha,27-tetraol + NAD+ | cytosol | 1.14.13.15 | CYP27A1 | 9660774
HMR_1804 | 5beta-cholestane-3alpha,7alpha,12alpha,27-tetraol + H+ + NADPH + O2 => 5beta-cholestane-3alpha,7alpha,12alpha,27,27-pentaol + H2O + NADP+ | cytosol | 1.14.13.- | CYP2E1 or CYP27A1 | 9210654, 9660774
RE3251C: RE3251 | 5beta-cholestane-3alpha,7alpha,12alpha,26-tetrol + H+ + NADPH + O2 => 5beta-cholestane-3alpha,7alpha,12alpha,27,27-pentaol + H2O + NADP+ | cytosol | - | - | 9210654, 9660774
HMR_1605 | 5beta-cholestan-3alpha,7alpha,12alpha-triol + H+ + NADPH + O2 => 5beta-cholestane-3alpha,7alpha,12alpha,26-tetrol + H2O + NADP+ | mitochondria | 1.14.13.15 | CYP27A1 | 1708392, 2019602, 9660774
HMR_1609 | 5beta-cholestane-3alpha,7alpha,12alpha,26-tetrol + NAD+ => 3alpha,7alpha,12alpha-trihydroxy-5beta-cholestan-26-al + H+ + NADH | mitochondria | 1.14.13.15 | CYP27A1 | -
HMR_1613 | 3alpha,7alpha,12alpha-trihydroxy-5beta-cholestan-26-al + NADH + O2 => 3alpha,7alpha,12alpha-trihydroxy-5beta-cholestanate + H2O + NAD+ | mitochondria | 1.14.13.15 | CYP27A1 | -
RE2626M | 3alpha,7alpha,12alpha-trihydroxy-5beta-cholestan-27-al + H2O + NADP+ <=> 3alpha,7alpha,12alpha-trihydroxy-5beta-cholestanate + 2 H+ + NADPH | mitochondria | - | CYP27A1 | 9210654, 9660774
RE3346M: Aldehyde Dehydrogenase (NAD+) | 3alpha,7alpha,12alpha-trihydroxy-5beta-cholestanate + 2 H+ + NADH => 3alpha,7alpha,12alpha-trihydroxy-5beta-cholestan-27-al + H2O + NAD+ | mitochondria | 1.2.1.3 | ALDH7A1 or ENSPCIG00000006739 or ALDH2 | 1591235
HMR_1806 | 3alpha,7alpha,12alpha-trihydroxy-5beta-cholestan-27-al + H+ + NADH <=> 5beta-cholestane-3alpha,7alpha,12alpha,27-tetraol + NAD+ | mitochondria | 1.14.13.15 | CYP27A1 | 9660774
HMR_1802 | 5beta-cholestan-3alpha,7alpha,12alpha-triol + H+ + NADPH + O2 <=> 5beta-cholestane-3alpha,7alpha,12alpha,27-tetraol + H2O + NADP+ | mitochondria | 1.14.13.- | CYP2E1 or CYP27A1 | 9660774, 9210654
HMR_1805 | 5beta-cholestane-3alpha,7alpha,12alpha,27-tetraol + H+ + NADPH + O2 => 5beta-cholestane-3alpha,7alpha,12alpha,27,27-pentaol + H2O + NADP+ | mitochondria | 1.14.13.- | CYP2E1 or CYP27A1 | 9210654, 9660774
HMR_1807: Cholestanetriol 26-Monooxygenase | 3alpha,7alpha,12alpha-trihydroxy-5beta-cholestan-27-al + H2O <=> 5beta-cholestane-3alpha,7alpha,12alpha,27,27-pentaol | mitochondria | 1.14.13.15 | CYP27A1 | 9210654, 9660774
RE2625M | 5beta-cholestane-3alpha,7alpha,12alpha,26-tetrol + NAD+ <=> 3alpha,7alpha,12alpha-trihydroxy-5beta-cholestan-27-al + H+ + NADH | mitochondria | 1.14.13.67 | CYP27A1 | 9660774
HMR_1614 | 3alpha,7alpha,12alpha-trihydroxy-5beta-cholestan-26-al + NADPH + O2 => 3alpha,7alpha,12alpha-trihydroxy-5beta-cholestanate + H2O + NADP+ | mitochondria | 1.14.13.15 | CYP27A1 | 1708392, 9660774
HMR_1610 | 5beta-cholestane-3alpha,7alpha,12alpha,26-tetrol + NADP+ => 3alpha,7alpha,12alpha-trihydroxy-5beta-cholestan-26-al + H+ + NADPH | mitochondria | 1.14.13.15 | CYP27A1 | 1708392, 9660774
RE3251M: RE3251 | 5beta-cholestane-3alpha,7alpha,12alpha,26-tetrol + H+ + NADPH + O2 => 5beta-cholestane-3alpha,7alpha,12alpha,27,27-pentaol + H2O + NADP+ | mitochondria | - | CYP27A1 | 9210654, 9660774
HMR_1624 | 3alpha,7alpha,12alpha-trihydroxy-5beta-cholestanate + ATP + CoA => 25(R)THCA-CoA + AMP + PPi | endoplasmic reticulum | 6.2.1.7 | SLC27A2 or SLC27A5 | 10198260, 3183523, 8301225
AMACRr: Alpha-Methylacyl Coenzyme A Racemase | 25(R)THCA-CoA => 25(S)THCA-CoA | endoplasmic reticulum | 5.1.99.4 | AMACR | -
HMR_1625 | 3alpha,7alpha,12alpha-trihydroxy-5beta-cholestanate + ATP + CoA => 25(R)THCA-CoA + AMP + PPi | peroxisome | 6.2.1.7 | SLC27A2 or SLC27A5 | -
HMR_1632 | 25(R)THCA-CoA => 25(S)THCA-CoA | peroxisome | 5.1.99.4 | AMACR | 11864182, 11060344, 10709654
HMR_1638 | 25(S)THCA-CoA + FADH2 + O2 => 3alpha,7alpha,12alpha-trihydroxy-5beta-cholest-24-enoyl-CoA + FAD + 2 H2O | peroxisome | 1.3.3.6, 1.17.99.- | ACOX1 or ACOX3 | -
HMR_1642 | 3alpha,7alpha,12alpha-trihydroxy-5beta-cholest-24-enoyl-CoA + H2O => (24R,25R)3alpha,7alpha,12alpha,24-tetrahydroxy-5beta-cholestanoyl-CoA | peroxisome | 4.2.1.107 | ACAA1 and HSD17B4 and EHHADH | 8902629
HMR_1646 | (24R,25R)3alpha,7alpha,12alpha,24-tetrahydroxy-5beta-cholestanoyl-CoA + NAD+ => 3alpha,7alpha,12alpha-trihydroxy-5beta-24-oxocholestanoyl-CoA + H+ + NADH | peroxisome | 1.1.1.35, 1.1.1.211 | ACAA1 and HSD17B4 and EHHADH | 11330072
HMR_1652 | 3alpha,7alpha,12alpha-trihydroxy-5beta-24-oxocholestanoyl-CoA + CoA => choloyl-CoA + propanoyl-CoA | peroxisome | 2.3.1.176, 2.3.1.16 | ACAA1 or SCP2 or ENSPCIG00000032867 or ENSPCIG00000033330 | 1121274, 11356164, 6378901
HMR_1663 | choloyl-CoA + H2O => cholate + CoA + H+ | peroxisome | 3.1.2.27 | ACOT8 | 11454857, 10944470, 10817395, 11673457
HMR_1667 | choloyl-CoA + taurine => CoA + taurocholate | peroxisome | 2.3.1.65 | BAAT | 10884298, 12239217, 12543708, 15026425, 3741411, 6884990
BAAT1x: Bile Acid Coenzyme A: Amino Acid N-Acyltransferase | choloyl-CoA + glycine => CoA + glycocholate | peroxisome | 2.3.1.65 | BAAT | -
HSD17B4x: Hydroxysteroid (17-Beta) Dehydrogenase 4 | 3alpha,7alpha,12alpha-trihydroxy-5beta-cholest-24-enoyl-CoA + H+ + NADPH + O2 => 3alpha,7alpha,12alpha-trihydroxy-5beta-24-oxocholestanoyl-CoA + H2O + NADP+ | peroxisome | 3.10.1.1 | HSD17B4 | -
HMR_1639 | 25(S)THCA-CoA + O2 => 3alpha,7alpha,12alpha-trihydroxy-5beta-cholest-24-enoyl-CoA + H2O2 | peroxisome | 1.3.3.6, 1.17.99.- | ACOX1 or ACOX3 | 11356170, 8943006
HMR_1635: Alpha-Methylacyl Coenzyme A Racemase | 25(R)THCA-CoA => 25(S)THCA-CoA | mitochondria | 5.1.99.4 | AMACR | 11864182, 11060344, 10709654
HMR_1637: Acyl Coenzyme A Oxidase | 25(S)THCA-CoA + O2 => 3alpha,7alpha,12alpha-trihydroxy-5beta-cholest-24-enoyl-CoA + H2O2 | mitochondria | 1.3.3.6, 1.17.99.- | ACOX1 or ACOX3 | 10709654
HMR_1653: Propanoyl Coenzyme A C-Acyltransferase | 3alpha,7alpha,12alpha-trihydroxy-5beta-24-oxocholestanoyl-CoA + CoA => choloyl-CoA + propanoyl-CoA | mitochondria | 2.3.1.176, 2.3.1.16 | ACAA1 or SCP2 or ENSPCIG00000032867 or ENSPCIG00000033330 | 1121274, 11356164, 6378901
HMR_1662 | choloyl-CoA + H2O => cholate + CoA + H+ | mitochondria | 3.1.2.27 | ACOT8 | 11454857, 10944470, 10817395, 11673457
HMR_3799 | H2O + propanoyl-CoA => CoA + H+ + propanoate | mitochondria | 3.1.2.2 | BAAT or ENSPCIG00000024095 or LOC110208356 or ACOT7 | 11013297
RE1836M: Propionyl Coenzyme A C2-Trimethyltridecanoyltransferase | CoA + O2 + 25(R)DHCA-CoA <=> H2O + propanoyl-CoA + chenodeoxycholoyl-CoA | mitochondria | 2.3.1.154 | SCP2 | 10706581
RE1835M: Palmitoyl Coenzyme A Hydrolase | H2O + chenodeoxycholoyl-CoA <=> CoA + H+ + Chenodeoxycholate | mitochondria | 3.1.2.2 | LOC110208356 or ACOT7 | 10817395, 10944470, 11454857, 11673457
HMR_1659 | ATP [cytosol] + choloyl-CoA [cytosol] + H2O [cytosol] => ADP [cytosol] + choloyl-CoA [peroxisome] + H+ [cytosol] + Pi [cytosol] | several | - | L1CAM or ENSPCIG00000010654 or PDZD4 or SSR4 or SRPK3 or PLXNB3 or ABCD1 or BCAP31 or SLC6A8 or ENSPCIG00000017699 or DUSP9 | 18619829
HMR_1660 | choloyl-CoA + H2O => cholate + CoA + H+ | cytosol | 3.1.2.27 | ACOT8 | 10884298
HMR_1830 | cholate + H2O + NADP+ => 3alpha,12alpha-dihydroxy-5beta-cholanate + H+ + NADPH + O2 | cytosol | 1.14.13.17 | CYP7A1 | 12393855, 11344576
HMR_1832 | 3alpha,12alpha-dihydroxy-5beta-cholanate + ATP + CoA <=> AMP + deoxycholoyl-CoA + PPi | cytosol | 6.2.1.7 | SLC27A2 or SLC27A5 | 6639941
HMR_1835 | CoA + H+ + taurodeoxycholate <=> deoxycholoyl-CoA + taurine | cytosol | 2.3.1.65 | BAAT | 11980911, 10884298
HMR_10069 | deoxycholoyl-CoA + glycine => CoA + glycodeoxycholate | cytosol | - | - | -
HMR_1834: Glycodeoxycholate Amidohydrolase | 3alpha,12alpha-dihydroxy-5beta-cholanate + glycine + H+ <=> glycodeoxycholate + H2O | cytosol | 3.5.1.24 | - | -
GDCASULT: Glycodeoxycholic acid sulfotransferase | glycodeoxycholate + PAPS => H+ + PAP + Glycodeoxycholic acid 3-sulfate | cytosol | 2.8.2.14 | LOC110220147 or LOC110220161 or ENSPCIG00000023514 | 16949895, 19131563, 25210150
HMR_1843 | PAPS + taurolithocholate <=> H+ + PAP + sulfotaurolithocholate | cytosol | 2.8.2.14 | LOC110220147 or LOC110220161 or ENSPCIG00000023514 | -
HMR_1668 | choloyl-CoA + taurine => CoA + taurocholate | cytosol | 2.3.1.65 | BAAT | 10884298, 12239217, 12543708, 15026425, 3741411, 6884990
TCASULT: Taurocholic acid sulfotransferase | PAPS + taurocholate => H+ + PAP + Taurocholic acid 3-sulfate | cytosol | 2.8.2.14 | LOC110220147 or LOC110220161 or ENSPCIG00000023514 | 16949895, 19131563, 25210150
HMR_1723 | chenodeoxycholoyl-CoA + taurine => CoA + taurochenodeoxycholate | cytosol | 2.3.1.65 | BAAT | 12810727, 6884990
TCDCA6AH: Taurochenodeoxycholic acid 6alpha-hydroxylase | NADPH + O2 + taurochenodeoxycholate => H2O + NADP+ + Taurohyocholic acid; N-(3alpha,6alpha,7alpha-Trihydroxy-5beta-cholan-24-oyl)taurine | cytosol | 1.14.13.97 | ENSPCIG00000017371 or LOC110201914 | 10216279, 17263554
TCDCASULT: Taurochenodeoxycholic acid sulfotransferase | PAPS + taurochenodeoxycholate => H+ + PAP + Taurochenodeoxycholic acid 3-sulfate | cytosol | 2.8.2.14 | LOC110220147 or LOC110220161 or ENSPCIG00000023514 | 16949895, 19131563, 25210150
HMR_1841 | AMP + H+ + PPi + taurolithocholate <=> ATP + lithocholate + taurine | cytosol | 6.2.1.-, 2.3.1.65 | BAAT | 11980911
HMR_1838: Lithocholic acid 1beta-hydroxylase | 2 H+ + lithocholate + NADPH + O2 => H2O + hyodeoxycholate + NADP+ | cytosol | 1.14.13.97 | ENSPCIG00000017371 or LOC110201914 | -
HMR_10121 | ATP + CoA + hyodeoxycholate => AMP + H+ + PPi + hyodeoxycholoyl-CoA | cytosol | 6.2.1.7 | - | -
HMR_10122 | H2O + hyodeoxycholoyl-CoA => CoA + hyodeoxycholate | cytosol | - | - | -
HMR_10123 | taurine + hyodeoxycholoyl-CoA => CoA + H+ + tauro-hyodeoxycholic acid | cytosol | - | - | -
HMR_10124 | glycine + hyodeoxycholoyl-CoA => CoA + H+ + glycohyodeoxycholic acid | cytosol | - | - | -
HMR_1839 | H+ + lithocholate + NADPH + O2 => 3alpha,12alpha-dihydroxy-5beta-cholanate + H2O + NADP+ | cytosol | 1.14.13.95 | CYP8B1 | 11980911
3DHDCAS: 3-dehydro-deoxycholic acid formation | 3alpha,12alpha-dihydroxy-5beta-cholanate + H+ + NADPH + O2 => 2 H2O + NADP+ + 3-dehydro-Deoxycholate | cytosol | 1.14.13.97 | ENSPCIG00000017371 or LOC110201914 | 15708356, 17263554
DCASULT: Deoxycholic acid sulfotransferase | 3alpha,12alpha-dihydroxy-5beta-cholanate + PAPS => H+ + PAP + Deoxycholic acid 3-sulfate | cytosol | 2.8.2.14 | LOC110220147 or LOC110220161 or ENSPCIG00000023514 | 16949895, 19131563, 25210150
HMR_1844 | AMP + glycolithocholate + H+ + PPi <=> ATP + glycine + lithocholate | cytosol | 6.2.1.-, 2.3.1.65 | BAAT | 11980911
HMR_1670 | choloyl-CoA + glycine => CoA + glycocholate | cytosol | 2.3.1.65 | BAAT | 10884298, 12239217, 12543708, 15026425, 3741411, 6884990
GCASULT: Glycocholic acid sulfotransferase | glycocholate + PAPS => H+ + PAP + Glycocholic acid 3-sulfate | cytosol | 2.8.2.14 | LOC110220147 or LOC110220161 or ENSPCIG00000023514 | 16949895, 19131563, 25210150
HMR_1722 | chenodeoxycholoyl-CoA + glycine => CoA + glycochenodeoxycholate | cytosol | 2.3.1.65 | BAAT | 12810727, 6884990
GCDCASULT: Glycochenodeoxycholic acid sulfotransferase | glycochenodeoxycholate + PAPS => H+ + PAP + Glycochenodeoxycholic acid 3-sulfate | cytosol | 2.8.2.14 | LOC110220147 or LOC110220161 or ENSPCIG00000023514 | 16949895, 19131563, 25210150
HC02196c: Formation of Glycoursodeoxycholate | glycine + Ursodeoxycholyl Coenzyme A => CoA + glycoursodeoxycholate | cytosol | - | BAAT | 11344576, 6631218
HC02196te: Transport of Bile Acid, Glycoursodeoxycholate, Active Transport | ATP [cytosol] + glycoursodeoxycholate [cytosol] + H2O [cytosol] => ADP [cytosol] + glycoursodeoxycholate [extracellular] + H+ [cytosol] + Pi [cytosol] | several | - | ABCC11 or ABCB11 | 19498215
GUDCASULT: Glycoursodeoxycholic acid sulfotransferase | glycoursodeoxycholate + PAPS => H+ + PAP + Glycoursodeoxycholic acid 3-sulfate | cytosol | 2.8.2.14 | LOC110220147 or LOC110220161 or ENSPCIG00000023514 | 16949895, 19131563, 25210150
HMR_10108 | glycine + hyocholoyl-CoA => CoA + H+ + glycohyocholic acid | cytosol | - | - | 12810727, 6884990
HMR_10114 | glycine + dehydrocholoyl-CoA => CoA + H+ + glycodehydrocholic acid | cytosol | - | - | 12810727, 6884990
HMR_10131 | glycine + ursodeoxycholoyl-CoA => CoA + glycoursodeoxycholate | cytosol | - | - | -
3DHLCAS: 3-dehydro-lithocholic acid formation | H+ + lithocholate + NADPH + O2 => 2 H2O + NADP+ + 3-dehydro-Lithocholate | cytosol | 1.14.13.97 | ENSPCIG00000017371 or LOC110201914 | 15708356, 17263554
LCASULT: Lithocholic acid sulfotransferase | lithocholate + PAPS => H+ + PAP + Lithocholic acid 3-sulfate | cytosol | 2.8.2.14 | LOC110220147 or LOC110220161 or ENSPCIG00000023514 | 16949895, 19131563, 25210150
HMR_3911 | H+ + NADH + taurine <=> H2O + hypotaurine + NAD+ | cytosol | 1.8.1.3 | - | 13979247, 16680556, 7295801
HMR_8759 | 2 hypotaurine + O2 => 2 taurine | cytosol | - | - | -
HC02195c: Formation of Tauroursodeoxycholate | taurine + Ursodeoxycholyl Coenzyme A => CoA + tauroursodeoxycholate | cytosol | - | BAAT | 11344576, 6631218
HC02195te: Transport of Bile Acid, Tauroursodeoxycholate, Active Transport | ATP [cytosol] + H2O [cytosol] + tauroursodeoxycholate [cytosol] => ADP [cytosol] + H+ [cytosol] + Pi [cytosol] + tauroursodeoxycholate [extracellular] | several | - | ABCC11 or ABCB11 | 19498215
TUDCASULT: Tauroursodeoxycholic acid sulfotransferase | PAPS + tauroursodeoxycholate => H+ + PAP + Tauroursodeoxycholic acid 3-sulfate | cytosol | 2.8.2.14 | LOC110220147 or LOC110220161 or ENSPCIG00000023514 | 16949895, 19131563, 25210150
HMR_10093 | taurine + alpha-muricholoyl-CoA => CoA + H+ + tauro-alpha-muricholic acid | cytosol | - | - | 12810727, 6884990
HMR_10096 | taurine + beta-muricholoyl-CoA => CoA + H+ + tauro-beta-muricholic acid | cytosol | - | - | 12810727, 6884990
HMR_10099 | taurine + omega-muricholoyl-CoA => CoA + H+ + tauro-omega-muricholic acid | cytosol | - | - | 12810727, 6884990
HMR_10107 | taurine + hyocholoyl-CoA => CoA + H+ + taurohyocholic acid | cytosol | - | - | 12810727, 6884990
HMR_10113 | taurine + dehydrocholoyl-CoA => CoA + H+ + taurodehydrocholic acid | cytosol | - | - | 12810727, 6884990
HMR_10130 | taurine + ursodeoxycholoyl-CoA => CoA + tauroursodeoxycholate | cytosol | - | - | -
3DHCAS: 3-dehydrocholic acid formation | cholate + H+ + NADPH + O2 => 2 H2O + NADP+ + 3-Dehydrocholic acid; 3oxo-7alpha,12alpha-Dihydroxy-5beta-cholan-24-oic acid | cytosol | 1.14.13.97 | ENSPCIG00000017371 or LOC110201914 | 15708356, 17263554
CASULT: Cholic acid sulfotransferase | cholate + PAPS => H+ + PAP + Cholic acid 3-sulfate | cytosol | 2.8.2.14 | LOC110220147 or LOC110220161 or ENSPCIG00000023514 | 16949895, 19131563, 25210150
HMR_1681: Cholestanetriol 26-Monooxygenase | 5beta-cholestane-3alpha,7alpha-diol + H+ + NADPH + O2 => 5beta-cholestane-3alpha,7alpha,26-triol + H2O + NADP+ | cytosol | 1.14.13.15 | CYP27A1 | 1708392, 2019602, 9660774
HMR_1684 | 3alpha,7alpha-dihydroxy-5beta-cholestan-26-al + H+ + NADH <=> 5beta-cholestane-3alpha,7alpha,26-triol + NAD+ | cytosol | 1.1.1.1 | ENSPCIG00000001319 or LOC110209846 or LOC110203899 or ADH5 or LOC110209668 or ENSPCIG00000023507 or ADHFE1 or ENSPCIG00000031038 or ENSPCIG00000031896 or LOC110204693 or LOC110203901 or LOC110204407 or LOC110209639 | 5487878, 6338006, 6379302
HMR_1682 | 5beta-cholestane-3alpha,7alpha-diol + H+ + NADPH + O2 => 5beta-cholestane-3alpha,7alpha,26-triol + H2O + NADP+ | mitochondria | 1.14.13.15 | CYP27A1 | 1708392, 2019602, 9660774
HMR_1685: Cholestanetriol 26-Monooxygenase | 5beta-cholestane-3alpha,7alpha,26-triol + NADP+ => 3alpha,7alpha-dihydroxy-5beta-cholestan-26-al + H+ + NADPH | mitochondria | 1.14.13.15 | CYP27A1 | 1708392, 9660774
HMR_1693 | 3alpha,7alpha-dihydroxy-5beta-cholestan-26-al + NADPH + O2 => 3alpha,7alpha-dihydroxy-5beta-cholestanate + H2O + NADP+ | mitochondria | 1.14.13.15 | CYP27A1 | 1708392, 9660774
RE1807M: RE1807 | 3alpha,7alpha-dihydroxy-5beta-cholestan-26-al + H2O + NADP+ <=> 3alpha,7alpha-dihydroxy-5beta-cholestanate + 2 H+ + NADPH | mitochondria | 1.14.13.67 | CYP27A1 | 9660774
RE1804M | 5beta-cholestane-3alpha,7alpha,26-triol + NAD+ <=> 3alpha,7alpha-dihydroxy-5beta-cholestan-26-al + H+ + NADH | mitochondria | 1.5.3.11 | CYP27A1 | 9660774
P45027A15m: 5-Beta-Cytochrome P450, Family 27, Subfamily A, Polypeptide 1 | 5beta-cholestane-3alpha,7alpha,26-triol + H+ + NADPH + O2 => 3alpha,7alpha-dihydroxy-5beta-cholestan-26-al + 2 H2O + NADP+ | mitochondria | 1.14.13.15 | CYP27A1 | -
HMR_1687 | 5beta-cholestane-3alpha,7alpha-diol + H+ + NADPH + O2 => 5beta-cholestane-3alpha,7alpha,27-triol + H2O + NADP+ | mitochondria | 1.14.15.15 | CYP27A1 | 11454857
HMR_1689 | 5beta-cholestane-3alpha,7alpha,27-triol + NAD+ => 3alpha,7alpha-dihydroxy-5beta-cholestan-27-al + H+ + NADH | mitochondria | 1.14.15.15 | CYP27A1 | 9660774
HMR_1691 | 3alpha,7alpha-dihydroxy-5beta-cholestan-27-al + H2O + NADP+ => 3alpha,7alpha-dihydroxy-5beta-cholestanate + 2 H+ + NADPH | mitochondria | 1.14.13.15 | CYP27A1 | 9660774
HMR_1699 | 3alpha,7alpha-dihydroxy-5beta-cholestanate + ATP + CoA => 25(R)DHCA-CoA + AMP + PPi | endoplasmic reticulum | 6.2.1.28, 6.2.1.7 | SLC27A2 or SLC27A5 | 10198260, 12543708, 3183523
AMACR2r: Alpha-Methylacyl Coenzyme A Racemase (Reductase) | 25(R)DHCA-CoA + 0.5 O2 => H2O + 3alpha,7alpha-dihydroxy-5beta-cholest-24-enoyl-CoA | endoplasmic reticulum | 5.1.99.4 | AMACR | -
HMR_1700 | 3alpha,7alpha-dihydroxy-5beta-cholestanate + ATP + CoA => 25(R)DHCA-CoA + AMP + PPi | peroxisome | 6.2.1.28, 6.2.1.7 | SLC27A2 or SLC27A5 | 10198260, 12543708, 3183523
HMR_1703 | 25(R)DHCA-CoA <=> 25(S)DHCA-CoA | peroxisome | 5.1.99.4 | AMACR | 7649182, 11060344, 10655068
HMR_1704 | 25(S)DHCA-CoA + O2 => 3alpha,7alpha-dihydroxy-5beta-cholest-24-enoyl-CoA + H2O2 | peroxisome | 1.17.99.3 | ACOX2 | 8943006, 8387517